Clusters of the STRING functional association network
Organism: Gossypium raimondii

Protein deneddylation: A0A0D2PR38, A0A0D2QPZ7, A0A0D2S050, A0A0D2SZ45, A0A0D2UCZ9
Mixed, incl. CPSF A subunit region, and Cullin family: A0A0D2QWE3, A0A0D2RTV5, A0A0D2TP56, A0A0D2VKE6, A0A0D2VP30
Cullin, conserved site, and Zinc finger, RING-H2-type: A0A0D2PK63, A0A0D2RGS9, A0A0D2SUQ3, A0A0D2SY24, A0A0D2VBA7
Cytosolic small ribosomal subunit: A0A0D2MFS8, A0A0D2NXW2, A0A0D2NYX2, A0A0D2P034, A0A0D2PY75, A0A0D2Q829, A0A0D2QDK7, A0A0D2RR01, A0A0D2RXC6, A0A0D2S3G1, A0A0D2SR94, A0A0D2TQ72, A0A0D2UVZ7, A0A0D2VBN3, A0A0D2VKH2
Mixed, incl. Ribosomal protein S28e, and Ribosomal protein S14/S29: A0A0D2MFS8, A0A0D2NXW2, A0A0D2P034, A0A0D2PY75, A0A0D2Q829, A0A0D2QDK7, A0A0D2S3G1, A0A0D2SR94, A0A0D2TQ72, A0A0D2VBN3
Mixed, incl. Synthesis of active ubiquitin: roles of E1 and E2 enzymes, and Ubiquitin-dependent protein catabolic process via the N-end rule pathway: A0A0D2N7M4, A0A0D2NC10, A0A0D2NDV8, A0A0D2NQD6, A0A0D2P1N8, A0A0D2P2X2, A0A0D2P6Z9, A0A0D2P831, A0A0D2PBC4, A0A0D2PH35, A0A0D2PMH9, A0A0D2Q597, A0A0D2Q9Q0, A0A0D2QCI3, A0A0D2QEU2, A0A0D2QK80, A0A0D2QKY4, A0A0D2QL05, A0A0D2QY32, A0A0D2R403, A0A0D2R8N5, A0A0D2RM89, A0A0D2RMM0, A0A0D2RQV6, A0A0D2RSS1, A0A0D2S472, A0A0D2SHY4, A0A0D2SKJ6, A0A0D2SKX6, B456_N024300, A0A0D2SZJ9, A0A0D2T035, A0A0D2T0W3, A0A0D2T342, A0A0D2TMD7, A0A0D2TXR9, A0A0D2U2J6, A0A0D2UH00, A0A0D2UMI5, A0A0D2UV75, A0A0D2V731, A0A0D2W9Q0
Mixed, incl. Synthesis of active ubiquitin: roles of E1 and E2 enzymes, and Ubiquitin-dependent protein catabolic process via the N-end rule pathway: A0A0D2N7M4, A0A0D2NC10, A0A0D2NDV8, A0A0D2NQD6, A0A0D2P1N8, A0A0D2P2X2, A0A0D2P6Z9, A0A0D2PBC4, A0A0D2PH35, A0A0D2PMH9, A0A0D2Q597, A0A0D2Q9Q0, A0A0D2QCI3, A0A0D2QEU2, A0A0D2QK80, A0A0D2QKY4, A0A0D2QL05, A0A0D2QY32, A0A0D2R403, A0A0D2R8N5, A0A0D2RM89, A0A0D2RMM0, A0A0D2S472, A0A0D2SHY4, A0A0D2SKJ6, A0A0D2SKX6, B456_N024300, A0A0D2T035, A0A0D2T0W3, A0A0D2T342, A0A0D2TMD7, A0A0D2TXR9, A0A0D2U2J6, A0A0D2UMI5, A0A0D2UV75, A0A0D2V731, A0A0D2W9Q0
Mixed, incl. Synthesis of active ubiquitin: roles of E1 and E2 enzymes, and Ubiquitin-dependent protein catabolic process via the N-end rule pathway: A0A0D2N7M4, A0A0D2NDV8, A0A0D2NQD6, A0A0D2P2X2, A0A0D2P6Z9, A0A0D2PH35, A0A0D2Q597, A0A0D2QCI3, A0A0D2QEU2, A0A0D2QK80, A0A0D2QKY4, A0A0D2QL05, A0A0D2QY32, A0A0D2R8N5, A0A0D2RM89, A0A0D2RMM0, A0A0D2S472, A0A0D2SKJ6, A0A0D2SKX6, B456_N024300, A0A0D2T035, A0A0D2T0W3, A0A0D2T342, A0A0D2TMD7, A0A0D2TXR9, A0A0D2U2J6, A0A0D2UV75, A0A0D2V731
Mixed, incl. E3 ubiquitin-protein ligase UBR1-like, and E3 ubiquitin-protein ligase HECTD1/TRIP12-like: A0A0D2NDV8, A0A0D2NQD6, A0A0D2Q597, A0A0D2QY32, A0A0D2RMM0, A0A0D2S472, A0A0D2SKX6, A0A0D2T0W3, A0A0D2TMD7, A0A0D2TXR9, A0A0D2U2J6
E3 ubiquitin-protein ligase ELL-like, and E3 ubiquitin-protein ligase HECTD1/TRIP12-like: A0A0D2NDV8, A0A0D2QY32, A0A0D2RMM0, A0A0D2S472, A0A0D2TMD7, A0A0D2U2J6
Mixed, incl. HULC complex, and E3 ubiquitin-protein ligase UBR1-like: A0A0D2NQD6, A0A0D2Q597, A0A0D2SKX6, A0A0D2T0W3, A0A0D2TXR9
Synthesis of active ubiquitin: roles of E1 and E2 enzymes, and Ubiquitin-activating enzyme E1 four-helix bundle: A0A0D2N7M4, A0A0D2P2X2, A0A0D2PH35, A0A0D2QCI3, A0A0D2QK80, A0A0D2QKY4, A0A0D2QL05, A0A0D2R8N5, A0A0D2SKJ6, B456_N024300, A0A0D2T035, A0A0D2T342, A0A0D2UV75
Mixed, incl. Nedd8-like ubiquitin, and E3 ubiquitin-protein ligase HECTD1/TRIP12-like: A0A0D2P2X2, A0A0D2PH35, A0A0D2R8N5, B456_N024300, A0A0D2T342
Mixed, incl. Ribosomal protein S28e, and Ribosomal protein S14/S29: A0A0D2PY75, A0A0D2Q829, A0A0D2QDK7, A0A0D2S3G1, A0A0D2VBN3
Mixed, incl. NEDD8 activating enzyme activity, and Ubiquitin-activating enzyme E1 four-helix bundle: A0A0D2P1N8, A0A0D2PBC4, A0A0D2PMH9, A0A0D2SHY4, A0A0D2W9Q0
Mixed, incl. Synthesis of active ubiquitin: roles of E1 and E2 enzymes, and NUMOD3 motif: A0A0D2LVN9, A0A0D2NYQ4, A0A0D2P1T1, A0A0D2PZB4, A0A0D2Q5N2, A0A0D2QCW5, A0A0D2QE67, A0A0D2QGH1, A0A0D2QH59, A0A0D2R507, A0A0D2RAR4, A0A0D2RHF7, A0A0D2RQ51, A0A0D2SUM5, A0A0D2T6E3, A0A0D2TSC8, A0A0D2U7T6, A0A0D2UPH2
Synthesis of active ubiquitin: roles of E1 and E2 enzymes, and Cellular response to water stimulus: A0A0D2NYQ4, A0A0D2P1T1, A0A0D2Q5N2, A0A0D2QE67, A0A0D2QH59, A0A0D2R507, A0A0D2RAR4, A0A0D2RHF7, A0A0D2RQ51, A0A0D2SUM5, A0A0D2T6E3, A0A0D2U7T6, A0A0D2UPH2
Mixed, incl. NUMOD3 motif, and NEDD8 transferase activity: A0A0D2NYQ4, A0A0D2QH59, A0A0D2R507, A0A0D2RHF7, A0A0D2RQ51, A0A0D2U7T6
Cellular response to water stimulus, and Synthesis of active ubiquitin: roles of E1 and E2 enzymes: A0A0D2Q5N2, A0A0D2QE67, A0A0D2RAR4, A0A0D2SUM5, A0A0D2UPH2
CHIP , U-box domain, and Activated TAK1 mediates p38 MAPK activation: A0A0D2P799, A0A0D2R2S8, A0A0D2RS75, A0A0D2SKY0, B456_N004500
Histone ubiquitination: A0A0D2PEZ3, A0A0D2QRF8, A0A0D2R1M8, A0A0D2RI51, A0A0D2S3K6, A0A0D2S9R0
Mixed, incl. Ubiquitin-specific protease C-terminal, and Ubiquitin homologues: A0A0D2LY11, A0A0D2N4Y1, A0A0D2N7E0, A0A0D2PNI0, A0A0D2PZN0, A0A0D2QHT9, A0A0D2QWS1, A0A0D2QYA0, A0A0D2R2L3, A0A0D2RAH7, A0A0D2RH66, A0A0D2RIT3, A0A0D2RV93, A0A0D2SFV5, A0A0D2TLR0, A0A0D2TMZ5, A0A0D2TRY8, A0A0D2UWR2, A0A0D2VGU1, A0A0D2VGW5, A0A0D2VV36, A0A0D2W3V8, A0A0D2W6A3, A0A0D2W850
Mixed, incl. Ubiquitin associated domain, and Ubiquitin conserved site: A0A0D2N4Y1, A0A0D2N7E0, A0A0D2PNI0, A0A0D2PZN0, A0A0D2QWS1, A0A0D2QYA0, A0A0D2R2L3, A0A0D2RAH7, A0A0D2RH66, A0A0D2RIT3, A0A0D2RV93, A0A0D2TMZ5, A0A0D2TRY8, A0A0D2VGU1, A0A0D2VGW5, A0A0D2VV36, A0A0D2W3V8, A0A0D2W6A3, A0A0D2W850
Mixed, incl. Phosphatidylinositol 3- and 4-kinase, and Peptidase family C78: A0A0D2N4Y1, A0A0D2PZN0, A0A0D2QWS1, A0A0D2QYA0, A0A0D2RAH7, A0A0D2RIT3, A0A0D2RV93, A0A0D2TRY8, A0A0D2VGU1, A0A0D2VGW5, A0A0D2W850
Mixed, incl. Domain in ubiquitin-specific proteases., and Ubiquitin Carboxyl-terminal Hydrolase-like zinc finger: A0A0D2QYA0, A0A0D2RAH7, A0A0D2RIT3, A0A0D2TRY8, A0A0D2W850
Mixed, incl. XPC-binding domain, and Nedd8-like ubiquitin: A0A0D2N7E0, A0A0D2PNI0, A0A0D2R2L3, A0A0D2RH66, A0A0D2TMZ5, A0A0D2VV36, A0A0D2W3V8
Alternative mRNA splicing, via spliceosome, and Ubiquitin-conjugating enzyme, active site: A0A0D2PMP0, A0A0D2QMV2, A0A0D2RDA1, A0A0D2RL32, A0A0D2S196, A0A0D2W185
UBX domain, and VCP-NPL4-UFD1 AAA ATPase complex: A0A0D2LQZ0, A0A0D2M2M1, A0A0D2MMT9, A0A0D2MNX7, A0A0D2MY21, A0A0D2N7L4, A0A0D2NA15, A0A0D2NBS5, A0A0D2NDD4, A0A0D2NFU9, A0A0D2NT64, A0A0D2NW70, A0A0D2P0T2, A0A0D2PDV4, A0A0D2PE98, A0A0D2PVS9, A0A0D2QDU7, A0A0D2QEL3, A0A0D2QRJ2, A0A0D2RMC8, A0A0D2RS58, A0A0D2RVN1, A0A0D2S2U0, A0A0D2SDQ7, A0A0D2SGW7, A0A0D2SSK7, A0A0D2SWV1, A0A0D2SZ59, A0A0D2T547, A0A0D2U3K7, A0A0D2UIT5, A0A0D2UPE1, A0A0D2UU71, A0A0D2V3D8, A0A0D2V549, A0A0D2V5L8, A0A0D2VZI3
VCP-NPL4-UFD1 AAA ATPase complex, and UBX domain: A0A0D2LQZ0, A0A0D2M2M1, A0A0D2MMT9, A0A0D2MNX7, A0A0D2MY21, A0A0D2N7L4, A0A0D2NA15, A0A0D2NBS5, A0A0D2NDD4, A0A0D2NFU9, A0A0D2NT64, A0A0D2NW70, A0A0D2P0T2, A0A0D2PDV4, A0A0D2QDU7, A0A0D2QEL3, A0A0D2QRJ2, A0A0D2RMC8, A0A0D2RS58, A0A0D2RVN1, A0A0D2S2U0, A0A0D2SGW7, A0A0D2SSK7, A0A0D2SWV1, A0A0D2SZ59, A0A0D2U3K7, A0A0D2UIT5, A0A0D2UPE1, A0A0D2UU71, A0A0D2V549, A0A0D2V5L8, A0A0D2VZI3
UBX domain, and VCP-NPL4-UFD1 AAA ATPase complex: A0A0D2LQZ0, A0A0D2M2M1, A0A0D2MY21, A0A0D2N7L4, A0A0D2NA15, A0A0D2NBS5, A0A0D2NDD4, A0A0D2NFU9, A0A0D2NW70, A0A0D2P0T2, A0A0D2PDV4, A0A0D2QDU7, A0A0D2QEL3, A0A0D2RMC8, A0A0D2RS58, A0A0D2RVN1, A0A0D2S2U0, A0A0D2SGW7, A0A0D2SSK7, A0A0D2SWV1, A0A0D2U3K7, A0A0D2UIT5, A0A0D2UPE1, A0A0D2UU71, A0A0D2V5L8, A0A0D2VZI3
Mixed, incl. VCP-NPL4-UFD1 AAA ATPase complex, and NPL4 family: A0A0D2LQZ0, A0A0D2M2M1, A0A0D2MY21, A0A0D2NDD4, A0A0D2NFU9, A0A0D2NW70, A0A0D2PDV4, A0A0D2QDU7, A0A0D2RS58, A0A0D2RVN1, A0A0D2S2U0, A0A0D2SSK7, A0A0D2SWV1, A0A0D2U3K7, A0A0D2V5L8, A0A0D2VZI3
Mixed, incl. VCP-NPL4-UFD1 AAA ATPase complex, and NPL4 family: A0A0D2MY21, A0A0D2NDD4, A0A0D2NFU9, A0A0D2QDU7, A0A0D2RS58, A0A0D2RVN1, A0A0D2S2U0, A0A0D2SSK7, A0A0D2SWV1, A0A0D2V5L8, A0A0D2VZI3
Mixed, incl. NPL4 family, and Ubiquitin elongating factor core: A0A0D2MY21, A0A0D2NFU9, A0A0D2RVN1, A0A0D2SWV1, A0A0D2V5L8
SEP domain, and PUB domain: A0A0D2N7L4, A0A0D2NBS5, A0A0D2RMC8, A0A0D2UIT5, A0A0D2UU71
Derlin, and Hedgehog ligand biogenesis: A0A0D2LSY5, A0A0D2MWJ2, A0A0D2NQS0, A0A0D2P4Z6, A0A0D2PHD6, A0A0D2PJJ4, A0A0D2PZ27, A0A0D2PZA6, A0A0D2QPT1, A0A0D2QSN8, A0A0D2R8U9, A0A0D2R9L7, A0A0D2RU34, A0A0D2SL89, A0A0D2SUE1, A0A0D2T6K0, A0A0D2TBT8, A0A0D2TLK0, A0A0D2VC13, A0A0D2VJ71, A0A0D2VJC9, A0A0D2VVH2, A0A0D2W8P3
Mixed, incl. Derlin, and Sel1-like repeat: A0A0D2LSY5, A0A0D2MWJ2, A0A0D2NQS0, A0A0D2P4Z6, A0A0D2PJJ4, A0A0D2PZ27, A0A0D2PZA6, A0A0D2QPT1, A0A0D2QSN8, A0A0D2R8U9, A0A0D2R9L7, A0A0D2T6K0, A0A0D2TBT8, A0A0D2TLK0, A0A0D2VJ71, A0A0D2VJC9, A0A0D2VVH2, A0A0D2W8P3
Mixed, incl. Protein OS-9-like, and Derlin: A0A0D2LSY5, A0A0D2MWJ2, A0A0D2NQS0, A0A0D2P4Z6, A0A0D2PJJ4, A0A0D2PZA6, A0A0D2QSN8, A0A0D2R9L7, A0A0D2T6K0, A0A0D2VJ71, A0A0D2VJC9
Mixed, incl. Protein OS-9-like, and Derlin: A0A0D2MWJ2, A0A0D2NQS0, A0A0D2P4Z6, A0A0D2PJJ4, A0A0D2T6K0
Cytosolic small ribosomal subunit: A0A0D2LTB3, A0A0D2M3K9, A0A0D2NMN0, A0A0D2NU48, A0A0D2PME5, A0A0D2PQ90, A0A0D2Q058, A0A0D2QBK0, A0A0D2QLW9, A0A0D2R5Z6, A0A0D2RDF3, A0A0D2RFI5, A0A0D2RNB9, A0A0D2RUP3, A0A0D2S4U3, A0A0D2S715, A0A0D2SBU7, A0A0D2TIG3, A0A0D2UG16, A0A0D2V8X4, A0A0D2VA45, A0A0D2VAJ5, A0A0D2VEG7, A0A0D2VG28, A0A0D2VGA8
Mixed, incl. Protein OS-9-like, and Positive regulation of plant-type hypersensitive response: A0A0D2LSY5, A0A0D2PZA6, A0A0D2QSN8, A0A0D2R9L7, A0A0D2VJC9
